EMBL GEMs Enterococcus haemoperoxidus ATCC BAA 382: Exchange and demand reactions
Organism: Enterococcus haemoperoxidus ATCC BAA 382
149 reactions.

Boundary reactions, extracellular space, both ways: (R)-Propane-1,2-diol; D-Glucose; H2O; 2',3'-Cyclic AMP; 2',3'-Cyclic CMP; 2',3'-Cyclic GMP; 2',3'-Cyclic UMP; H+; 2 Hydroxymethyl phenol; 2-Phosphoglycolate; L-Leucine; 3'-AMP; 3'-cmp; 3'-GMP; 3-Oxoadipate; 3'-UMP; 4-Aminobenzoate; L-Alanine; Chloride; Dextrin; L Arabinitol; 4-Aminobutanoate; Acetaldehyde; Choline; Phosphate; Riboflavin; R Acetoin; Ammonium; Adenine; L-Malate; D-Alanyl-D-alanine; D-Alanine; L-Glutamine; L-Threonine; L-Arginine; Allantoin; Cys-Gly; Maltose; D Arabinose; Fe3+; Arbutin; Ornithine; L-Ascorbate; Potassium; L-Proline; Cellobiose; Methanol; Alpha Methyl D glucoside; Beta Methylglucoside; Butyrate (n-C4:0); Calcium; Choline sulfate; Citrate; Magnesium; Mn2+; Co2+; Zinc; Succinate; Formate; Cold adapted KDO(2)-lipid (A); CO2; Coenzyme A; L-Carnitine; Cu2+; O2; L-Glutamate; Cytidine; Deoxycytidine; 2-Dehydro-3-deoxy-D-gluconate; Dimethyl sulfide; Dimethyl sulfoxide; Deoxyribose; D-Galacturonate; Ethanolamine; D-Fructose 6-phosphate; Fe2+; D-Fructose; Fumarate; Sn-Glycero-3-phosphoethanolamine; D-Glucose 6-phosphate; D-Galactose; D-Glucosamine 6-phosphate; D-Glucosamine; Reduced glutathione; D-Gluconate; D Gluconate; D-Glucuronate; D-Glyceraldehyde; Glycine betaine; Glycerol; Guanosine; Oxidized glutathione; Hydrogen peroxide; Guanine; Hydrogen sulfide; Protoheme; 4-Hydroxyphenylacetate; Hydroquinone; Hypoxanthine; Isocitrate; L-Isoleucine; Lactose; Maltoheptaose; D-Mannose 6-phosphate; Two linked disacharide pentapeptide murein units (uncrosslinked, middle of chain); Two disacharide linked murein units, pentapeptide crosslinked tetrapeptide (A2pm->D-ala) (middle of chain); Two disacharide linked murein units, pentapeptide corsslinked tripeptide (A2pm->A2pm) (middle of chain); Three linked disacharide pentapeptide murein units (uncrosslinked, middle of chain); Three disacharide linked murein units (pentapeptide crosslinked tetrapeptide (A2pm->D-ala) tetrapeptide corsslinked tetrapeptide (A2pm->D-ala)) (middle of chain); Two disacharide linked murein units, tetrapeptide corsslinked tetrapeptide (A2pm->D-ala) (middle of chain); Three disacharide linked murein units (tetrapeptide crosslinked tetrapeptide (A2pm->D-ala) & tetrapeptide corsslinked tetrapeptide (A2pm->D-ala)) (middle of chain); Two linked disacharide pentapeptide and tetrapeptide murein units (uncrosslinked, middle of chain); Two linked disacharide tetrapeptide murein units (uncrosslinked, middle of chain); Two linked disacharide tetrapeptide and tripeptide murein units (uncrosslinked, middle of chain); Two linked disacharide pentapeptide and tripeptide murein units (uncrosslinked, middle of chain); L-Methionine; L Methionine S oxide; D-Mannitol; Molybdate; Undecaprenyl-diphospho-N-acetylmuramoyl-(N-acetylglucosamine)-L-ala-D-glu-meso-2,6-diaminopimeloyl-D-ala-D-ala; Undecaprenyl diphosphate; NMN; Nitrite; UMP; Nitrate; Uridine; Undecaprenyl diphosphate galactose-rhamnose-mannose-abequose-acetyl; (R)-Pantothenate; Putrescine; Urate; L-Valine; Raffinose; Ribitol; Spermidine; Urea; Salmochelin-S4-Fe-III; Salmochelin-S4; Salicin; Sucrose; Thymidine; Trehalose; Undecaprenyl phosphate; Uracil; Xanthine.
Boundary reactions, cytosol, leaves the system: 4-Hydroxy-benzyl alcohol; Bis-molybdopterin guanine dinucleotide; 4-hydroxy-5-methyl-3(2H)-furanone; Molybdate; Siroheme.